Polypeptide chain elongation in Leifsonia xyli subsp. cynodontis DSM 46306

Class: Protein biosynthesis. Proteins placed by automatic annotation (unreviewed entries).

Other members. Genes: efp (O159_11840, U3P4L9)
